(R)-pantothenate biosynthesis in Acetobacter fabarum

Class: Cofactor biosynthesis. Proteins placed by automatic annotation (unreviewed entries).

Sub-pathway: (R)-pantoate from 3-methyl-2-oxobutanoate
Step 1 of 2: 3-methyl-2-oxobutanoate hydroxymethyltransferase (EC 2.1.2.11). Genes: panB (B8X00_01985, A0A269Y2E9)
  (6R)-5,10-methylene-5,6,7,8-tetrahydrofolate + 3-methyl-2-oxobutanoate + H2O = 2-dehydropantoate + (6S)-5,6,7,8-tetrahydrofolate [RHEA:11824]
Step 2 of 2: 2-dehydropantoate 2-reductase (EC 1.1.1.169). Genes: B8X00_07075 (A0A269XYQ5)
  (R)-pantoate + NADP(+) = 2-dehydropantoate + NADPH + H(+) [RHEA:16233]

Sub-pathway: (R)-pantothenate from (R)-pantoate and beta-alanine
Step 1 of 1: pantoate--beta-alanine ligase (AMP-forming) (EC 6.3.2.1). Genes: panC (B8X00_03595, A0A269Y090)
  (R)-pantoate + beta-alanine + ATP = (R)-pantothenate + AMP + diphosphate + H(+) [RHEA:10912]
